Ligand: Tep2
Organism: Drosophila melanogaster

Receptors in cell-cell communication lists:
- AstC-R2: listed by FlyPhoneDB2; other; moderate rank; prediction
- Octalpha2R: listed by FlyPhoneDB2; other; moderate rank; prediction
- TkR86C (Tachykinin-like peptides receptor 86C): listed by FlyPhoneDB2; other; moderate rank; prediction
- TkR99D (Tachykinin-like peptides receptor 99D): listed by FlyPhoneDB2; other; moderate rank; prediction
- Tsp96F: listed by FlyPhoneDB2; other; moderate rank; prediction
- mtt: listed by FlyPhoneDB2; other; moderate rank; prediction